Regulon: 438214 targets
Species: Selaginella moellendorffii
Database: PlantRegMap
Method: promoter scan with the factor's binding motif, no further support

Genes with the motif in their promoter (28):
415581, 403643, 428273, 75715, 233193, 79372, 411796, 437623, 130937, 440673, 443125, 446322, 408652, 270225, 403642, 99929, 437388, 431570, 177604, 57965, 414507, 150195, 270383, 110584, 123330,
418969, 147026, 447839
